Organism: Saccharum spontaneum
Source: MapMan bin assignment (PLAZA 5.0)

Component DSP1 (4):
Sspon.03G0018280-1A, Sspon.03G0036620-1B, Sspon.03G0036620-2C, Sspon.03G0018190-1A

Component DSP2 (2):
Sspon.05G0018300-1A Sspon.05G0018300-2B

Component DSP3/SIEL (2):
Sspon.01G0039040-1B, Sspon.01G0039040-1T

Component DSP4 (5):
Sspon.03G0000680-3C Sspon.03G0000680-2B Sspon.03G0000680-4D Sspon.03G0000680-1P Sspon.03G0000680-1A

Nuclease component CPSF73-I (5):
Sspon.01G0033240-3P, Sspon.01G0033240-1P, Sspon.01G0033240-2P, Sspon.01G0033240-1A, Sspon.01G0063170-1D

MapMan bin: RNA processing > RNA 3'-end processing > snRNA maturation > DSP snRNA processing complex
Identifier: 16.3.2.1
Parent bin: RNA processing > RNA 3'-end processing > snRNA maturation
Child terms with annotated genes: RNA processing > RNA 3'-end processing > snRNA maturation > DSP snRNA processing complex > component DSP1 (4); RNA processing > RNA 3'-end processing > snRNA maturation > DSP snRNA processing complex > component DSP2 (2); RNA processing > RNA 3'-end processing > snRNA maturation > DSP snRNA processing complex > component DSP3/SIEL (2); RNA processing > RNA 3'-end processing > snRNA maturation > DSP snRNA processing complex > component DSP4 (5); RNA processing > RNA 3'-end processing > snRNA maturation > DSP snRNA processing complex > nuclease component CPSF73-I (5)
